Organism: Bos taurus

Inferred computationally, by protein orthology, from the curated human pathway; names of forms and residue numbers follow that pathway's proteins.

Steps in order:

(1) PI3K associates with phosphorylated GAB2
Inputs: PI3K [cytosol] + p-10Y-NTAL:p-SHC1:GRB2:SOS:p-3Y-GAB2 [plasma membrane]
Outputs: p-10Y-NTAL:p-SHC1:GRB2:SOS:p-3Y-GAB2:PI3K [plasma membrane]
Where:
  PI3K = complex of PI3K-regulatory subunit, PI3K-catalytic subunit
  PI3K-regulatory subunit = any of PIK3R1, PIK3R2
  PI3K-catalytic subunit = any of PIK3CA, PIK3CB
  p-10Y-NTAL:p-SHC1:GRB2:SOS:p-3Y-GAB2 = complex of phospho-GAB2 {O4'-phospho-L-tyrosine at 452, O4'-phospho-L-tyrosine at 476, O4'-phospho-L-tyrosine at 584}, p-10Y-NTAL:p-SHC1:GRB2:SOS, PIP3
  p-10Y-NTAL:p-SHC1:GRB2:SOS = complex of p-SHC1:GRB2:SOS, phospho-LAT2
  p-SHC1:GRB2:SOS = complex of phospho-SHC1(111-583) {O4'-phospho-L-tyrosine at 239, O4'-phospho-L-tyrosine at 240, O4'-phospho-L-tyrosine at 317}, GRB2-1:SOS1
  GRB2-1:SOS1 = complex of SOS1, GRB2-1
  phospho-LAT2: with O4'-phospho-L-tyrosine at 40, O4'-phospho-L-tyrosine at 110, O4'-phospho-L-tyrosine at 118, O4'-phospho-L-tyrosine at 119, O4'-phospho-L-tyrosine at 136, O4'-phospho-L-tyrosine at 193, O4'-phospho-L-tyrosine at 233, O4'-phospho-L-tyrosine at 58, O4'-phospho-L-tyrosine at 84, O4'-phospho-L-tyrosine at 95
  PIP3 = 1-phosphatidyl-1D-myo-inositol 3,4,5-trisphosphate(7-)
  p-10Y-NTAL:p-SHC1:GRB2:SOS:p-3Y-GAB2:PI3K = complex of PI3K, p-10Y-NTAL:p-SHC1:GRB2:SOS:p-3Y-GAB2
Evidence (PubMed): 16456001, 10068651, 21653832
Leads to: step 2

(2) Phosphorylation of PIP2 to PIP3 by PI3K
Inputs: ATP [cytosol] + PIP2 [plasma membrane]
Outputs: ADP [cytosol] + PIP3 [plasma membrane]
Catalysed by: p-10Y-NTAL:p-SHC1:GRB2:SOS:p-3Y-GAB2:PI3K [plasma membrane], 1-phosphatidylinositol-4,5-bisphosphate 3-kinase activity (active unit: PI3K) (EC 2.7.1.153)
Where:
  PIP2 = 1-phosphatidyl-1D-myo-inositol 4,5-bisphosphate(5-)
Evidence (PubMed): 2833705, 12660731
Leads to: step 3

(3) Translocation of PDK1 to Plasma membrane
Inputs: PIP3, PI(3,4)P2 [plasma membrane] + PDPK1 [cytosol]
Outputs: PDK1:PIP2,PIP3 [plasma membrane]
Where:
  PIP3, PI(3,4)P2 = any of PIP3, PI(3,4)P2
  PI(3,4)P2 = 1-phosphatidyl-1D-myo-inositol 3,4-bisphosphate
  PDK1:PIP2,PIP3 = complex of PIP3, PI(3,4)P2, PDPK1
Evidence (PubMed): 10698680
Follows, from another pathway: PI3K bound to TRAT1 phosphorylates PIP2 to PIP3; Hydrolysis of PIP3 to PI(3,4)P2; CD28 bound PI3K phosphorylates PIP2 to PIP3
Leads on, in another pathway, to: Translocation of PKC theta to plasma membrane

(4) Phosphorylation of NTAL by p-SYK/Lyn
Inputs: 10 ATP [cytosol] + LAT2 [plasma membrane]
Outputs: 10 ADP [cytosol] + phospho-LAT2 [plasma membrane]
Catalysed by: Clustered p:LYN:p-FCERI:IgE:allergen:p-6Y-SYK [plasma membrane], protein tyrosine kinase activity (active unit: p-6Y-SYK) (EC 2.7.10.2)
Where:
  Clustered p:LYN:p-FCERI:IgE:allergen:p-6Y-SYK = complex of p-6Y-SYK, Allergen:p-LYN:p-FCERI:IgE aggregate
  p-6Y-SYK: with O4'-phospho-L-tyrosine at 348, O4'-phospho-L-tyrosine at 352, O4'-phospho-L-tyrosine at 525, O4'-phospho-L-tyrosine at 526, O4'-phospho-L-tyrosine at 131, O4'-phospho-L-tyrosine at 323
  Allergen:p-LYN:p-FCERI:IgE aggregate = complex of p-LYN:p-FCERI:IgE aggregate, Allergen
  p-LYN:p-FCERI:IgE aggregate = complex of phospho-LYN, IgE, p-FCERI aggregate
  phospho-LYN: with O4'-phospho-L-tyrosine at 397
  IgE = complex of IgE Heavy Chain, Ghost homologue of Ig Antibody Light Chain
  IgE Heavy Chain = complex of Ig Heavy Chain V Region, G3N342
  Ig Heavy Chain V Region = any of A0A3Q1LKV0, Ig heavy chain V-II region ARH-77 homologue A0A3Q1LKV0
Evidence (PubMed): 17993265, 15010370
Leads to: step 5

(5) Recruitment of GRB2:SOS to p-10Y-NTAL
Inputs: p-SHC1:GRB2:SOS [cytosol] + phospho-LAT2 [plasma membrane]
Outputs: p-10Y-NTAL:p-SHC1:GRB2:SOS [plasma membrane]
Evidence (PubMed): 17993265
Follows, from another pathway: Interaction of GRB2:SOS complex with p-SHC1

Participating genes (14): A0A3Q1LKV0, G3N342, GAB2, GRB2, LAT2, LYN, PDPK1, PIK3CA, PIK3CB, PIK3R1, PIK3R2, SHC1, SOS1, SYK

Name of the pathway: Role of LAT2/NTAL/LAB on calcium mobilization
Reactome R-BTA-2730905

Parent pathway: Fc epsilon receptor (FCERI) signaling

Evidence (PubMed): 17993265, 15477350, 17420272, 15477348, 20643813, 17911602